One subsystem of Path2Models BMID000000142784, a genome-scale metabolic model of Leishmania mexicana (strain MHOM/GT/2001/U1103): 11 reactions and 11 genes.
The model assigns no subsystems; reactions are grouped by the KEGG pathway of their KEGG reaction, so a group may be only a fragment of its pathway. Arrows are two-way because the pipeline did not curate directions.

1. (R)-Mevalonate:NADP+ oxidoreductase (CoA acylating), EC 1.1.1.34
   2 H(+) + (3S)-3-hydroxy-3-methylglutaryl-CoA(5-) + 2 NADPH <-> CoA + (R)-mevalonate + 2 NADP(+)  (intracellular)
   Genes: LMXM_29_3190

2. ATP:(R)-mevalonate 5-phosphotransferase, EC 2.7.1.36
   H(+) + (R)-5-phosphonatomevalonate(3-) + ADP <-> ATP + (R)-mevalonate  (intracellular)
   Genes: LMXM_30_0560

3. (R)-Mevalonate:NAD+ oxidoreductase (CoA-acetylating), EC 1.1.1.88
   2 H(+) + 2 NADH(2-) + (3S)-3-hydroxy-3-methylglutaryl-CoA(5-) <-> CoA + (R)-mevalonate + 2 NAD(+)  (intracellular)
   Genes: LMXM_29_3190

4. Isopentenyl-diphosphate delta3-delta2-isomerase, EC 5.3.3.2
   Dimethylallyl diphosphate <-> Isopentenyl diphosphate  (intracellular)
   Genes: LMXM_34_5330

5. ATP:(R)-5-diphosphomevalonate carboxy-lyase (adding ATP; isopentenyl-diphosphate-forming), EC 4.1.1.33
   H(+) + CO(2) + ADP + Isopentenyl diphosphate + phosphate <-> ATP + (R)-Mevalonate-5-diphosphate  (intracellular)
   Genes: LMXM_18_0020

6. ATP:(R)-5-phosphomevalonate phosphotransferase, EC 2.7.4.2
   (R)-Mevalonate-5-diphosphate + ADP <-> H(+) + ATP + (R)-5-phosphonatomevalonate(3-)  (intracellular)
   Genes: LMXM_15_1460

7. GPPSYN-RXN, EC 2.5.1.1, 2.5.1.10, 2.5.1.29
   Dimethylallyl diphosphate + Isopentenyl diphosphate <-> Geranyl diphosphate + diphosphate(3-)  (intracellular)
   Genes: LMXM_22_1360

8. Geranyl-diphosphate:isopentenyl-diphosphate geranyltrans-transferase, EC 2.5.1.1, 2.5.1.10, 2.5.1.29
   Geranyl diphosphate + Isopentenyl diphosphate <-> diphosphate(3-) + Farnesyl diphosphate  (intracellular)
   Genes: LMXM_22_1360

9. farnesyl-diphosphate:protein-cysteine farnesyltransferase, EC 2.5.1.58
   Farnesyl diphosphate + Protein-cysteine <-> diphosphate(3-) + S-Farnesyl protein  (intracellular)
   Genes: LMXM_08_29_1950 or LMXM_26_1470

10. CAAX protease, EC 3.4.22.-, 3.4.24.84
   H2O + S-Farnesyl protein <-> a peptide + Protein C-terminal S-farnesyl-L-cysteine  (intracellular)
   Genes: LMXM_26_2690 or LMXM_27_0040

11. S-Adenosyl-L-methionine:protein-C-terminal-S-farnesyl-L-cysteine O-methyltransferase, EC 2.1.1.100
   S-adenosyl-L-homocysteine + Protein C-terminal S-farnesyl-L-cysteine methyl ester <-> S-adenosyl-L-methionine + Protein C-terminal S-farnesyl-L-cysteine  (intracellular)
   Genes: LMXM_34_3030

Genes: LMXM_30_0560, LMXM_29_3190, LMXM_34_5330, LMXM_18_0020, LMXM_15_1460, LMXM_22_1360, LMXM_08_29_1950, LMXM_26_1470, LMXM_26_2690, LMXM_27_0040, LMXM_34_3030

Subsystem: Terpenoid backbone biosynthesis